Phenylalanine metabolism in Clostridium spiroforme DSM 1552
Subsystem of AGORA2 Clostridium spiroforme DSM 1552, a genome-scale metabolic model of Clostridium spiroforme DSM 1552, version 2.01. It holds 11 reactions and 14 genes.

1. 3-deoxy-D-arabino-heptulosonate 7-phosphate synthetase (DDPA), EC 4.1.2.15
   D-Erythrose 4-phosphate + H2O + Phosphoenolpyruvate → 2-Dehydro-3-deoxy-D-arabino-heptonate 7-phosphate + phosphate  (cytosol)
   Genes: 428126.7.peg.1635 or 428126.7.peg.482
   MetaNetX MNXR1486

2. 3-dehydroquinate synthase (DHQS), EC 4.2.3.4
   2-Dehydro-3-deoxy-D-arabino-heptonate 7-phosphate → 3-Dehydroquinate + phosphate  (cytosol)
   Genes: 428126.7.peg.1636
   MetaNetX MNXR1594

3. 3-dehydroquinate dehydratase, irreversible (DHQTi), EC 4.2.1.10
   3-Dehydroquinate → 3-Dehydroshikimate + H2O  (cytosol)
   Genes: 428126.7.peg.825
   MetaNetX MNXR55233

4. shikimate dehydrogenase (SHK3Dr), EC 1.1.1.25
   3-Dehydroshikimate + H+ + NADPH ⇌ NADP+ + Shikimate  (cytosol)
   Genes: 428126.7.peg.943
   MetaNetX MNXR55917

5. shikimate kinase (SHKK), EC 2.7.1.71
   ATP + Shikimate → ADP + H+ + Shikimate 5-phosphate  (cytosol)
   Genes: 428126.7.1640_1.peg
   MetaNetX MNXR4842

6. 3-phosphoshikimate 1-carboxyvinyltransferase (PSCVT), EC 2.5.1.19
   Phosphoenolpyruvate + Shikimate 5-phosphate ⇌ 5-O-(1-Carboxyvinyl)-3-phosphoshikimate + phosphate  (cytosol)
   Genes: 428126.7.1637_6.peg
   MetaNetX MNXR4464

7. chorismate synthase (CHORS), EC 4.2.3.5
   5-O-(1-Carboxyvinyl)-3-phosphoshikimate → chorismate + phosphate  (cytosol)
   Genes: 428126.7.1638_9.peg
   MetaNetX MNXR1160

8. chorismate mutase (CHORM), EC 5.4.99.5
   chorismate → Prephenate  (cytosol)
   Genes: 428126.7.1639_10_13.peg
   MetaNetX MNXR1159

9. L-arogenate:2-oxoglutarate aminotransferase (LARGNAT), EC 2.6.1.57
   L-Arogenate + Oxaloacetate ⇌ L-aspartate + Prephenate  (cytosol)
   Genes: 428126.7.1257_21.peg or 428126.7.395_21.peg or 428126.7.444_20.peg or 428126.7.523_21.peg or 428126.7.740_16_21.peg or 428126.7.740_16_21.peg
   MetaNetX MNXR8691

10. prephenate dehydratase (PPNDH), EC 4.2.1.51
   H+ + Prephenate → CO2 + H2O + keto-phenylpyruvate  (cytosol)
   Genes: 428126.7.1639_10_13.peg
   MetaNetX MNXR4404

11. Phenylalanine Transaminase (PHETA1), EC 2.6.1.1, 2.6.1.42, 2.6.1.5, 2.6.1.57, 2.6.1.58, 2.6.1.9
   2-Oxoglutarate + L-phenylalanine ⇌ L-glutamate + keto-phenylpyruvate  (cytosol)
   Genes: 428126.7.1257_21.peg or 428126.7.395_21.peg or 428126.7.444_20.peg or 428126.7.523_21.peg or 428126.7.740_16_21.peg or 428126.7.740_16_21.peg
   Rhea 25155; KEGG R00694; MetaNetX MNXR102631